NAD(+) biosynthesis in Panacagrimonas perspica

Class: Cofactor biosynthesis. Proteins placed by automatic annotation (unreviewed entries).

Sub-pathway: iminoaspartate from L-aspartate (oxidase route)
Step 1 of 1: L-aspartate oxidase (EC 1.4.3.16). Genes: DFR24_4301 (A0A4S3K489)
  L-aspartate + O2 = iminosuccinate + H2O2 [RHEA:25876]

Sub-pathway: nicotinate D-ribonucleotide from nicotinate
Step 1 of 1: nicotinate phosphoribosyltransferase (EC 6.3.4.21). Genes: pncB (DFR24_1311, A0A4S3K7T2)
  5-phospho-alpha-D-ribose 1-diphosphate + nicotinate + ATP + H2O = nicotinate beta-D-ribonucleotide + ADP + phosphate + diphosphate [RHEA:36163]

Sub-pathway: quinolinate from iminoaspartate
Step 1 of 1: quinolinate synthase (EC 2.5.1.72). Genes: nadA (DFR24_1676, A0A4S3KAM3)
  iminosuccinate + dihydroxyacetone phosphate = quinolinate + phosphate + 2 H2O + H(+) [RHEA:25888]

Sub-pathway: nicotinate D-ribonucleotide from quinolinate
Step 1 of 1: nicotinate-nucleotide diphosphorylase (carboxylating) (EC 2.4.2.19). Genes: DFR24_0270 (A0A4S3K1V3)
  nicotinate beta-D-ribonucleotide + CO2 + diphosphate = quinolinate + 5-phospho-alpha-D-ribose 1-diphosphate + 2 H(+) [RHEA:12733]

Sub-pathway: deamido-NAD(+) from nicotinate D-ribonucleotide
Step 1 of 1: nicotinate-nucleotide adenylyltransferase (EC 2.7.7.18). Genes: nadD (DFR24_4763, A0A4V3UR42)
  nicotinate beta-D-ribonucleotide + ATP + H(+) = deamido-NAD(+) + diphosphate [RHEA:22860]

Sub-pathway: NAD(+) from deamido-NAD(+) (L-Gln route)
Step 1 of 1: NAD(+) synthase (glutamine-hydrolyzing) (EC 6.3.5.1). Genes: nadE (DFR24_2548, A0A4R7P356)
  deamido-NAD(+) + L-glutamine + ATP + H2O = L-glutamate + AMP + diphosphate + NAD(+) + H(+) [RHEA:24384]
